A KEGG organism pathway
Organism: Agrococcus sp. SGAir0287 (Prokaryotes > Bacteria > Actinomycetota > Agrococcus)
The steps and any description are KEGG's general ones. This genome's genes are matched to them by orthology.

Genes:
- C1N71_09850: undecaprenyl-phosphate alpha-N-acetylglucosaminyl 1-phosphate transferase [K02851; EC 2.7.8.33, 2.7.8.35]
- cysE (C1N71_09870): serine O-acetyltransferase [K00640; EC 2.3.1.30]
- C1N71_05070: glycosyl transferase family 2 [K16557; EC 2.4.-.-]

Name of this pathway: Exopolysaccharide biosynthesis - Agrococcus sp. SGAir0287
KEGG pathway agg00543
Class: Metabolism > Glycan biosynthesis and metabolism
